# WALNUT_00009285 targets

Organism: Juglans regia
Source: PlantRegMap
Method: promoter scan with the factor's binding motif, no further support

Genes with the motif in their promoter (342):
WALNUT_00018469, WALNUT_00001481, WALNUT_00026925, WALNUT_00027131, WALNUT_00021092, WALNUT_00024370, WALNUT_00007310, WALNUT_00007928, WALNUT_00021977, WALNUT_00015341, WALNUT_00024870, WALNUT_00020356, WALNUT_00007695, WALNUT_00001427, WALNUT_00010678, WALNUT_00005610, WALNUT_00028885, WALNUT_00027698, WALNUT_00001623, WALNUT_00000298, WALNUT_00004157, WALNUT_00025658, WALNUT_00009614, WALNUT_00028117, WALNUT_00020780,
WALNUT_00011885, WALNUT_00027965, WALNUT_00031507, WALNUT_00020143, WALNUT_00014627, WALNUT_00028396, WALNUT_00007133, WALNUT_00003317, WALNUT_00029082, WALNUT_00007937, WALNUT_00005051, WALNUT_00018814, WALNUT_00010348, WALNUT_00029190, WALNUT_00022926, WALNUT_00001299, WALNUT_00018653, WALNUT_00009735, WALNUT_00014447, WALNUT_00016969, WALNUT_00010265, WALNUT_00022955, WALNUT_00005778, WALNUT_00027914, WALNUT_00011625,
WALNUT_00005116, WALNUT_00020898, WALNUT_00022774, WALNUT_00001657, WALNUT_00004979, WALNUT_00026408, WALNUT_00007194, WALNUT_00018337, WALNUT_00011476, WALNUT_00023231, WALNUT_00024495, WALNUT_00015862, WALNUT_00020022, WALNUT_00013238, WALNUT_00031887, WALNUT_00000386, WALNUT_00003891, WALNUT_00006913, WALNUT_00022474, WALNUT_00005358, WALNUT_00014720, WALNUT_00024131, WALNUT_00018129, WALNUT_00026661, WALNUT_00025172,
WALNUT_00021645, WALNUT_00030062, WALNUT_00009143, WALNUT_00003216, WALNUT_00003298, WALNUT_00027728, WALNUT_00022270, WALNUT_00003224, WALNUT_00027843, WALNUT_00000712, WALNUT_00017456, WALNUT_00017751, WALNUT_00028995, WALNUT_00014417, WALNUT_00014165, WALNUT_00015528, WALNUT_00006696, WALNUT_00029457, WALNUT_00018598, WALNUT_00020899, WALNUT_00007327, WALNUT_00013886, WALNUT_00015046, WALNUT_00006297, WALNUT_00026731,
WALNUT_00025089, WALNUT_00020766, WALNUT_00021477, WALNUT_00005049, WALNUT_00023474, WALNUT_00001618, WALNUT_00012095, WALNUT_00019877, WALNUT_00008694, WALNUT_00002371, WALNUT_00017681, WALNUT_00010185, WALNUT_00006827, WALNUT_00003897, WALNUT_00003179, WALNUT_00021153, WALNUT_00021212, WALNUT_00026815, WALNUT_00019945, WALNUT_00020611, WALNUT_00018663, WALNUT_00014609, WALNUT_00024186, WALNUT_00015067, WALNUT_00018320,
WALNUT_00014897, WALNUT_00027387, WALNUT_00001641, WALNUT_00019612, WALNUT_00010701, WALNUT_00015322, WALNUT_00008867, WALNUT_00004274, WALNUT_00004862, WALNUT_00016349, WALNUT_00019992, WALNUT_00015844, WALNUT_00026548, WALNUT_00003898, WALNUT_00027281, WALNUT_00004994, WALNUT_00013885, WALNUT_00008957, WALNUT_00013665, WALNUT_00001885, WALNUT_00010283, WALNUT_00028016, WALNUT_00013924, WALNUT_00016915, WALNUT_00003556,
WALNUT_00000408, WALNUT_00014680, WALNUT_00017772, WALNUT_00001946, WALNUT_00023749, WALNUT_00018224, WALNUT_00030082, WALNUT_00020200, WALNUT_00014053, WALNUT_00009956, WALNUT_00003962, WALNUT_00017364, WALNUT_00010955, WALNUT_00005194, WALNUT_00004368, WALNUT_00006310, WALNUT_00024302, WALNUT_00025004, WALNUT_00002361, WALNUT_00006061, WALNUT_00004561, WALNUT_00002711, WALNUT_00027474, WALNUT_00008693, WALNUT_00027314,
WALNUT_00015928, WALNUT_00030869, WALNUT_00015401, WALNUT_00021705, WALNUT_00021863, WALNUT_00000397, WALNUT_00015853, WALNUT_00000863, WALNUT_00026917, WALNUT_00015954, WALNUT_00004175, WALNUT_00030648, WALNUT_00015693, WALNUT_00004942, WALNUT_00022539, WALNUT_00032003, WALNUT_00026239, WALNUT_00025867, WALNUT_00023101, WALNUT_00010163, WALNUT_00019038, WALNUT_00017216, WALNUT_00019675, WALNUT_00030192, WALNUT_00027166,
WALNUT_00021900, WALNUT_00022247, WALNUT_00011066, WALNUT_00016393, WALNUT_00011465, WALNUT_00027336, WALNUT_00003096, WALNUT_00022818, WALNUT_00006690, WALNUT_00030835, WALNUT_00011646, WALNUT_00013031, WALNUT_00022826, WALNUT_00013025, WALNUT_00010665, WALNUT_00009262, WALNUT_00026755, WALNUT_00008908, WALNUT_00021138, WALNUT_00013838, WALNUT_00017138, WALNUT_00005755, WALNUT_00006215, WALNUT_00005664, WALNUT_00026866,
WALNUT_00026769, WALNUT_00010341, WALNUT_00030191, WALNUT_00021362, WALNUT_00012824, WALNUT_00006357, WALNUT_00025736, WALNUT_00016683, WALNUT_00026426, WALNUT_00008916, WALNUT_00009350, WALNUT_00026732, WALNUT_00013967, WALNUT_00007401, WALNUT_00028817, WALNUT_00005474, WALNUT_00025707, WALNUT_00006173, WALNUT_00013208, WALNUT_00013569, WALNUT_00019922, WALNUT_00022485, WALNUT_00015113, WALNUT_00014546, WALNUT_00023988,
WALNUT_00020960, WALNUT_00029023, WALNUT_00030483, WALNUT_00021471, WALNUT_00020519, WALNUT_00000330, WALNUT_00011589, WALNUT_00000414, WALNUT_00019216, WALNUT_00007041, WALNUT_00003439, WALNUT_00012522, WALNUT_00022112, WALNUT_00031847, WALNUT_00020559, WALNUT_00007587, WALNUT_00003503, WALNUT_00014956, WALNUT_00003022, WALNUT_00010422, WALNUT_00016475, WALNUT_00031112, WALNUT_00003560, WALNUT_00004560, WALNUT_00016233,
WALNUT_00004113, WALNUT_00015555, WALNUT_00001510, WALNUT_00004421, WALNUT_00001882, WALNUT_00014662, WALNUT_00019523, WALNUT_00026087, WALNUT_00017218, WALNUT_00030936, WALNUT_00026296, WALNUT_00030399, WALNUT_00009526, WALNUT_00001865, WALNUT_00016288, WALNUT_00001253, WALNUT_00026794, WALNUT_00001727, WALNUT_00030823, WALNUT_00008230, WALNUT_00031707, WALNUT_00017890, WALNUT_00023752, WALNUT_00005979, WALNUT_00005053,
WALNUT_00011463, WALNUT_00020438, WALNUT_00003024, WALNUT_00013198, WALNUT_00028196, WALNUT_00010855, WALNUT_00014879, WALNUT_00003680, WALNUT_00017524, WALNUT_00019924, WALNUT_00004160, WALNUT_00027980, WALNUT_00012858, WALNUT_00029269, WALNUT_00024029, WALNUT_00006187, WALNUT_00026616, WALNUT_00014554, WALNUT_00021336, WALNUT_00006259, WALNUT_00001204, WALNUT_00024895, WALNUT_00023445, WALNUT_00019021, WALNUT_00025362,
WALNUT_00021747, WALNUT_00022923, WALNUT_00015324, WALNUT_00025544, WALNUT_00009236, WALNUT_00017049, WALNUT_00003023, WALNUT_00027339, WALNUT_00018629, WALNUT_00011193, WALNUT_00001284, WALNUT_00017788, WALNUT_00005107, WALNUT_00006699, WALNUT_00020691, WALNUT_00001692, WALNUT_00007075
